1-deoxy-D-xylulose 5-phosphate biosynthesis in Indolivaga capnocytophagoides

Class: Metabolic intermediate biosynthesis. Proteins placed by automatic annotation (unreviewed entries).

Sub-pathway: 1-deoxy-D-xylulose 5-phosphate from D-glyceraldehyde 3-phosphate and pyruvate
Step 1 of 1: 1-deoxy-D-xylulose-5-phosphate synthase (EC 2.2.1.7). Genes: dxs (E2605_08990, A0A4Y8L2Q4)
  D-glyceraldehyde 3-phosphate + pyruvate + H(+) = 1-deoxy-D-xylulose 5-phosphate + CO2 [RHEA:12605]
